XMP biosynthesis via de novo pathway in Salegentibacter salegens

Class: Purine metabolism. Proteins placed by automatic annotation (unreviewed entries).

Sub-pathway: XMP from IMP
Step 1 of 1: IMP dehydrogenase (EC 1.1.1.205). Genes: guaB (SAMN05878281_1498, A0A1M7KMR8)
  IMP + NAD(+) + H2O = XMP + NADH + H(+) [RHEA:11708]
